Cell wall organisation > pectin > modification and degradation > pectin acetylation > pectin acetylesterase (PAE)
Oryza sativa Japonica Group, MapMan bin assignment (MapMan store resource 541)

Identifier: 21.3.5.4.3
Parent bin: Cell wall organisation > pectin > modification and degradation > pectin acetylation

Genes assigned to this bin (9):
- LOC4324296 (pectin acetylesterase 5)
- LOC4324923 (pectin acetylesterase 5)
- LOC4324955 (pectin acetylesterase 6)
- LOC4327273 (pectin acetylesterase 3)
- LOC4330443 (pectin acetylesterase 8)
- LOC4336890 (pectin acetylesterase 7)
- LOC4344020 (pectin acetylesterase 12)
- LOC9271801 (pectin acetylesterase 5)
- LOC_Os01g66830
